A KEGG organism pathway
Organism: Macrobrachium nipponense (oriental river prawn) (Eukaryotes > Animals > other Arthropods > Crustaceans)
The steps and any description are KEGG's general ones. This genome's genes are matched to them by orthology.

[Interactions and regulation (reference wiring, genes placed by orthology)]
* 135214749 [NCBP1]/135214751 [NCBP1] binds Cbp20 and Upf1.
* The complex of 135206281 [FIP1L1]/135206354 [FIP1L1] + 135197677 [CPSF3]/135197678 [CPSF3] + CPSF2 + 135220910 [CPSF1]/135221275 [CPSF1] + Clp binds the complex of Wdr33 + Wdr82 + 135200927 [PPP1C] group (135200927 [PPP1C], 135203839 [PPP1C], 135204805 [PPP1C], 135197983 [PPP1C]) + Ssu72.
* 135220640 [NXF]/135209626 [NXF] binds Nxt1.
* Sym binds the complex of CstF50 + CstF64/135214669 [CSTF2].
* msi/Rbp6/135200491 [MSI] binds pAbp.
* eRF1 binds the complex of Upf1 + Upf2 + 135209982 [UPF3]/135209983 [UPF3].
* The complex of Upf1 + Upf2 + 135209982 [UPF3]/135209983 [UPF3] binds eRF3.
* eRF3 binds pAbp.
* nonC binds tws group (tws, wdb, 135201942 [PPP2C], 135202388 [PPP2C], 135210784 [PPP2C], Pp2A-29B, 135211214 [PPP2R3], 135196104 [PPP2R5]) and 135202459 [SMG7].
* nonC activates Upf1 by phosphorylation and binding.
* 135202459 [SMG7] binds Upf1.
* HBS1 binds pelo.

[Genes]
* 135214749: nuclear cap-binding protein subunit 1-like [K12882]
* 135214751: LOW QUALITY PROTEIN: nuclear cap-binding protein subunit 1-like [K12882]
* Cbp20 (135226611): nuclear cap-binding protein subunit 2B-like [K12883]
* 135209982: regulator of nonsense transcripts 3B-like isoform X1 [K14328]
* 135209983: regulator of nonsense transcripts 3B-like [K14328]
* tsu (135209594): RNA-binding protein 8A-like [K12876]
* mago (135200193): protein mago nashi homolog [K12877]
* 135214815: LOW QUALITY PROTEIN: protein CASC3-like [K14323]
* 135223689: histone deacetylase complex subunit SAP18-like isoform X1 [K14324]
* 135224001: histone deacetylase complex subunit SAP18-like [K14324]
* 135208817: RNA-binding protein with serine-rich domain 1-A-like [K14325]
* 135201462: THO complex subunit 4-like [K12881]
* 135201683: THO complex subunit 4-like isoform X1 [K12881]
* 135205769: THO complex subunit 4-like [K12881]
* 135220640: nuclear RNA export factor 1-like [K14284]
* 135209626: nuclear RNA export factor 1-like [K14284]
* Nxt1 (135210281): NTF2-related export protein-like isoform X1 [K14285]
* Hel25E (135203596): spliceosome RNA helicase DDX39B [K12812; EC 5.6.2.7]
* Pym (135203963): partner of Y14 and mago-like [K14294]
* mRNA-cap (135209129): mRNA-capping enzyme-like [K13917; EC 2.7.7.50, 3.6.1.74]
* Rnmt (135199248): mRNA cap guanine-N7 methyltransferase-like [K00565; EC 2.1.1.56]
* caz (135201731): RNA-binding protein cabeza-like isoform X1 [K13098]
* 135212093: TAR DNA-binding protein 43-like isoform X1 [K23600]
* Pabp2 (135215538): polyadenylate-binding protein 2-like [K14396]
* Cpsf6 (135207791): LOW QUALITY PROTEIN: cleavage and polyadenylation specificity factor subunit 6-like [K14398]
* hrg (135195739): poly(A) polymerase type 3-like isoform X1 [K14376; EC 2.7.7.19]
* cbc (135226468): protein CLP1 homolog [K14399; EC 2.7.1.78]
* 135220910: cleavage and polyadenylation specificity factor subunit 1-like [K14401]
* 135221275: cleavage and polyadenylation specificity factor subunit 1-like [K14401]
* CPSF2 (135216419): probable cleavage and polyadenylation specificity factor subunit 2 [K14402]
* 135197677: cleavage and polyadenylation specificity factor subunit 3-like [K14403; EC 3.1.27.-]
* 135197678: LOW QUALITY PROTEIN: cleavage and polyadenylation specificity factor subunit 3-like [K14403; EC 3.1.27.-]
* Clp (135208615): cleavage and polyadenylation specificity factor subunit 4-like [K14404]
* 135206281: uncharacterized protein LOC135206281 isoform X1 [K14405]
* 135206354: pre-mRNA 3'-end-processing factor FIP1-like [K14405]
* Wdr33 (135220784): LOW QUALITY PROTEIN: uncharacterized protein LOC135220784 [K15542]
* Wdr82 (135197930): WD repeat-containing protein 82-like isoform X1 [K14962]
* 135200927: serine/threonine-protein phosphatase PP1-beta catalytic subunit [K06269; EC 3.1.3.16]
* 135203839: LOW QUALITY PROTEIN: serine/threonine-protein phosphatase PP1-gamma catalytic subunit B-like [K06269; EC 3.1.3.16]
* 135204805: serine/threonine-protein phosphatase alpha-2 isoform [K06269; EC 3.1.3.16]
* 135197983: LOW QUALITY PROTEIN: serine/threonine-protein phosphatase PP1-gamma catalytic subunit B-like [K06269; EC 3.1.3.16]
* Ssu72 (135202402): RNA polymerase II subunit A C-terminal domain phosphatase SSU72-like [K15544; EC 3.1.3.16]
* CstF50 (135219159): cleavage stimulation factor subunit 1-like [K14406]
* 135214669: cleavage stimulation factor subunit 2-like [K14407]
* CstF64 (135214801): cleavage stimulation factor subunit 2-like isoform X1 [K14407]
* Sym (135212491): LOW QUALITY PROTEIN: symplekin-like [K06100]
* 135200491: heterogeneous nuclear ribonucleoprotein 27C-like isoform X1 [K14411]
* msi (135215407): RNA-binding protein Musashi homolog 2-like isoform X1 [K14411]
* Rbp6 (135202375): RNA-binding protein Musashi homolog Rbp6-like isoform X1 [K14411]
* pAbp (135218298): polyadenylate-binding protein 4-like [K13126]
* eRF1 (135224424): eukaryotic peptide chain release factor subunit 1 isoform X1 [K03265]
* eRF3 (135219914): eukaryotic peptide chain release factor GTP-binding subunit ERF3A-like isoform X1 [K03267]
* Upf1 (135221651): regulator of nonsense transcripts 1-like isoform X1 [K14326; EC 5.6.2.5, 5.6.2.3]
* Upf2 (135200314): regulator of nonsense transcripts 2-like [K14327]
* nonC (135222695): LOW QUALITY PROTEIN: serine/threonine-protein kinase SMG1-like [K08873; EC 2.7.11.1]
* 135202459: nonsense-mediated mRNA decay factor SMG7-like isoform X1 [K14409]
* 135201942: serine/threonine-protein phosphatase 2A catalytic subunit alpha isoform-like [K04382; EC 3.1.3.16]
* 135202388: serine/threonine-protein phosphatase 2A catalytic subunit beta isoform [K04382; EC 3.1.3.16]
* 135210784: serine/threonine-protein phosphatase 2A catalytic subunit beta isoform-like [K04382; EC 3.1.3.16]
* Pp2A-29B (135226988): serine/threonine-protein phosphatase 2A 65 kDa regulatory subunit A alpha isoform-like [K03456]
* tws (135206609): LOW QUALITY PROTEIN: serine/threonine-protein phosphatase 2A 55 kDa regulatory subunit B delta isoform-like [K04354]
* 135211214: serine/threonine-protein phosphatase 2A regulatory subunit B'' subunit gamma-like isoform X1 [K11583]
* wdb (135223845): serine/threonine-protein phosphatase 2A 56 kDa regulatory subunit epsilon isoform-like [K11584]
* 135196104: serine/threonine-protein phosphatase 2A 56 kDa regulatory subunit gamma isoform-like isoform X1 [K11584]
* HBS1 (135223617): protein HBS1-like [K14416]
* pelo (135225231): protein pelota-like [K06965]

This pathway is mRNA surveillance pathway - Macrobrachium nipponense (oriental river prawn).
KEGG pathway mnz03015
Class: Genetic Information Processing > Translation
